Phosphatidylethanolamine biosynthesis in Candidatus Palibaumannia cicadellinicola

Class: Phospholipid metabolism. Proteins placed by automatic annotation (unreviewed entries).

Sub-pathway: phosphatidylethanolamine from CDP-diacylglycerol
Step 2 of 2: phosphatidylserine decarboxylase (EC 4.1.1.65). Genes: psd (AB162_533, A0A0K2BM42)
  a 1,2-diacyl-sn-glycero-3-phospho-L-serine + H(+) = a 1,2-diacyl-sn-glycero-3-phosphoethanolamine + CO2 [RHEA:20828]
